EMBL GEMs Mesorhizobium alhagi CCNWXJ12 2: Pyruvate metabolism
Organism: Mesorhizobium alhagi CCNWXJ12 2
8 reactions and 10 genes.
The model file names no subsystems; reactions are grouped by the subsystem or pathway that their identifiers have in BiGG, VMH, KEGG or MetaCyc, so a group may be only a fragment of its pathway.

- Acetate + ATP <=> Acetyl phosphate + ADP in the cytosol. Acetate kinase (EC 2.7.2.15), encoded by WP_008839864.1.
- Acetate + ATP + CoA => Acetyl-CoA + AMP + Diphosphate in the cytosol. Acetyl-CoA synthetase (EC 6.2.1.1), encoded by WP_008834670.1 or WP_008835121.1 or WP_008838611.1.
- Acetol + H+ + NADPH => (S)-Propane-1,2-diol + NADP+ in the cytosol. Aldose reductase (acetol), no gene assigned.
- Reduced glutathione + D-Lactaldehyde + NAD+ <=> H+ + (R)-S-Lactoylglutathione + NADH in the cytosol. D-Lactaldehyde NAD+ oxidoreductase (glutathione-formylating), encoded by WP_008837858.1.
- D-Lactate + NAD+ <=> H+ + NADH + Pyruvate in the cytosol. D-lactate dehydrogenase (EC 1.1.1.28), no gene assigned.
- H+ + Oxaloacetate => CO2 + Pyruvate in the cytosol. Oxaloacetate decarboxylase (EC 4.1.1.3), encoded by WP_008835421.1.
- Acetaldehyde + H+ + NADH => Ethanol + NAD+ in the cytosol. Alcohol dehydrogenase  reverse rxn  acetaldehyde   ethanol (EC 1.1.1.71), encoded by WP_008834732.1 or WP_008835296.1 or WP_008835705.1 or WP_040586595.1.
- Ethanol + NAD+ <=> Acetaldehyde + H+ + NADH in the cytosol. Alcohol dehydrogenase (ethanol) (EC 1.1.1.71), encoded by WP_008834732.1 or WP_008835296.1 or WP_008835705.1 or WP_008837858.1 or WP_040586595.1.